Organism: Gossypium hirsutum
Source: MapMan bin assignment (PLAZA 5.0)

Small GTPase (15):
Gohir.D12G129200, Gohir.D08G223200, Gohir.D02G058300, Gohir.A12G125700, Gohir.D11G282000, Gohir.A08G206400, Gohir.A10G170800, Gohir.D13G114900, Gohir.D08G050900, Gohir.D10G177900, Gohir.A08G040800, Gohir.A02G053600, Gohir.A08G119200, Gohir.D08G140000, Gohir.A11G271800

Guanyl-nucleotide exchange factor (2):
Gohir.A07G097700, Gohir.D07G102000

Sar1-GTPase-regulating (6):
Gohir.D08G188600, Gohir.A07G147100, Gohir.A08G170400, Gohir.A03G007900, Gohir.D07G153100, Gohir.D03G163100

MapMan bin: Vesicle trafficking > ER export trafficking > Coat protein II (COPII) coatomer machinery > coat protein recruiting
Identifier: 22.1.1.2
Parent bin: Vesicle trafficking > ER export trafficking > Coat protein II (COPII) coatomer machinery
Child terms with annotated genes: Vesicle trafficking > ER export trafficking > Coat protein II (COPII) coatomer machinery > coat protein recruiting > small GTPase (Sar1) (15); Vesicle trafficking > ER export trafficking > Coat protein II (COPII) coatomer machinery > coat protein recruiting > guanyl-nucleotide exchange factor (Sec12) (2); Vesicle trafficking > ER export trafficking > Coat protein II (COPII) coatomer machinery > coat protein recruiting > Sar1-GTPase-regulating protein (Sec16) (6)
